# secondary metabolism > sulfur-containing > glucosinolates > synthesis > aliphatic > methylthioalkylmalate isomerase small subunit (MAM-IS);amino acid metabolism > degradation > branched chain group > leucine

Organism: Chlamydomonas reinhardtii
Source: MapMan bin assignment (MapMan 3, JGI v5.5)

Genes assigned to this bin (1):
- CHLRE_06g252650v5 (uncharacterized protein)

Parent bin: secondary metabolism > sulfur-containing > glucosinolates > synthesis > aliphatic > methylthioalkylmalate isomerase small subunit (MAM-IS);amino acid metabolism > degradation > branched chain group
